MapMan bin: Vesicle trafficking > post-Golgi trafficking > vacuolar protein sorting > storage vacuole sorting receptor (RMR)
Species: Brachypodium distachyon
Database: MapMan bin assignment (PLAZA 5.0)
Identifier: 22.3.3.2
Parent bin: Vesicle trafficking > post-Golgi trafficking > vacuolar protein sorting

Genes assigned to this bin (3):
- LOC100826153 (receptor homology region, transmembrane domain- and RING domain-containing protein 2)
- LOC100844532 (receptor homology region, transmembrane domain- and RING domain-containing protein 1)
- LOC100845565 (receptor homology region, transmembrane domain- and RING domain-containing protein 1)
